# Enterobacter asburiae FAHZZU5722

Carbohydrate-active enzymes of this genome, by CAZy family (locus or protein name [GenBank protein]).
Taxonomy ID: 61645
Lineage: cellular organisms; Bacteria; Pseudomonadati; Pseudomonadota; Gammaproteobacteria; Enterobacterales; Enterobacteriaceae; Enterobacter; Enterobacter cloacae complex
Glycoside Hydrolases (GH) in 66 proteins; GlycosylTransferases (GT) in 42 proteins; Carbohydrate Esterases (CE) in 6 proteins; Carbohydrate-Binding Modules (CBM) in 11 proteins

GH1
  RQP58_18100 [WNS32263.1]
  RQP58_06490 [WNS34355.1]
  RQP58_18795 (BglA) [WNS32390.1]
  RQP58_00200 [WNS33208.1]
  RQP58_16660 [WNS32002.1]
GH2
  RQP58_11680 [WNS31096.1]
  RQP58_16000 (LacZ) [WNS31900.1]
  RQP58_04755 [WNS34039.1]
GH3
  RQP58_08115 (NagZ) [WNS35320.1]
  RQP58_15030 (BglX) [WNS31715.1]
  RQP58_09050 [WNS34831.1]
GH4
  RQP58_16870 [WNS32044.1]
  RQP58_00075 [WNS33186.1]
  RQP58_08860 [WNS34796.1]
GH8
  RQP58_21720 (BcsZ) [WNS35437.1]
  RQP58_21760 [WNS32931.1]
GH13
  RQP58_13815 (AmyA) [WNS35368.1]
  RQP58_11070 [WNS35344.1]
  RQP58_02365 (TreC) [WNS33604.1]
  RQP58_11575 (TreY) [WNS31078.1]
  RQP58_00770 [WNS33316.1]
GH18+CBM5+CBM5
  RQP58_06870 [WNS34427.1]
GH19
  RQP58_08505 [WNS34726.1]
GH19+CBM73
  RQP58_06880 [WNS34429.1]
GH20
  RQP58_02385 [WNS33607.1]
GH23
  RQP58_19035 (MltC) [WNS35409.1]
  RQP58_17005 (MltF) [WNS32071.1]
  RQP58_14350 [WNS31589.1]
  RQP58_06875 (IagB) [WNS34428.1]
  RQP58_17415 [WNS32142.1]
  RQP58_02910 (SltY) [WNS33700.1]
  RQP58_13055 (EmtA) [WNS31352.1]
GH23+CBM50+CBM50
  RQP58_03885 (MltD) [WNS33880.1]
GH24
  RQP58_09845 [WNS34975.1]
  RQP58_22520 [WNS33060.1]
  RQP58_19645 [WNS32548.1]
  RQP58_14445 [WNS31608.1]
  RQP58_01495 [WNS33445.1]
  RQP58_17525 [WNS32160.1]
GH31
  RQP58_00415 (YicI) [WNS33247.1]
  RQP58_06515 [WNS34360.1]
GH32
  RQP58_11740 [WNS31107.1]
GH36
  RQP58_22700 [WNS33094.1]
GH37
  RQP58_13035 [WNS31348.1]
  RQP58_21650 [WNS32913.1]
GH43
  RQP58_03415 [WNS33797.1]
GH65
  RQP58_12215 [WNS31193.1]
GH73
  RQP58_07985 (FlgJ) [WNS34631.1]
  RQP58_00775 [WNS33317.1]
GH77
  RQP58_21130 (MalQ) [WNS32821.1]
GH102
  RQP58_18495 (MltA) [WNS32339.1]
GH103
  RQP58_18020 (MltB) [WNS32247.1]
GH105
  RQP58_13485 [WNS35364.1]
GH108
  RQP58_12885 (TssI) [WNS31319.1]
GH186
  RQP58_11140 [WNS35210.1]
  RQP58_07830 (MdoG) [WNS34601.1]
GHnc
  RQP58_24470 [WNS35657.1]
  RQP58_23345 [WNS35584.1]
  RQP58_00105 [WNS33191.1]
  RQP58_08070 (YceG) [WNS34648.1]
GT2
  RQP58_21345 (ArnC) [WNS35431.1]
  RQP58_24345 [WNS35711.1]
  RQP58_00610 [WNS33285.1]
  RQP58_00525 [WNS33268.1]
  RQP58_11640 [WNS31091.1]
  RQP58_21730 (BcsA) [WNS32926.1]
  RQP58_14765 (WcaE) [WNS31669.1]
  RQP58_19145 (PgaC) [WNS32453.1]
  RQP58_07835 (MdoH) [WNS34602.1]
  RQP58_00535 [WNS33270.1]
  RQP58_21270 [WNS32847.1]
  RQP58_14785 (WcaA) [WNS31672.1]
  RQP58_00565 [WNS33276.1]
GT4
  RQP58_14740 (WcaI) [WNS31664.1]
  RQP58_00605 [WNS33284.1]
  RQP58_00540 [WNS33271.1]
  RQP58_00545 [WNS33272.1]
GT5
  RQP58_21170 (GlgA) [WNS35428.1]
GT9
  RQP58_00580 (RfaF) [WNS33279.1]
  RQP58_00550 (RfaQ) [WNS33273.1]
  RQP58_00575 (RfaC) [WNS33278.1]
GT17
  RQP58_13315 [WNS31401.1]
GT19
  RQP58_03735 (LpxB) [WNS33857.1]
GT20
  RQP58_13625 (OtsA) [WNS31458.1]
GT26
  RQP58_22040 (WecG) [WNS32975.1]
GT28
  RQP58_03315 (MurG) [WNS33777.1]
GT30
  RQP58_00530 (WaaA) [WNS33269.1]
GT35
  RQP58_21135 (MalP) [WNS32822.1]
  RQP58_21165 (GlgP) [WNS32828.1]
GT51
  RQP58_03580 (MrcB) [WNS33826.1]
  RQP58_20245 (MtgA) [WNS32659.1]
  RQP58_21035 (MrcA) [WNS32802.1]
  RQP58_16855 (PbpC) [WNS32041.1]
GT56
  RQP58_22050 [WNS32977.1]
GT83
  RQP58_21330 (ArnT) [WNS32858.1]
GT85
  RQP58_12080 [WNS31170.1]
GT119
  RQP58_03310 (FtsW) [WNS33776.1]
  RQP58_05700 (MrdB) [WNS34218.1]
GT120
  RQP58_22045 (WzyE) [WNS32976.1]
GT121
  RQP58_00560 [WNS33275.1]
GTnc
  RQP58_08530 [WNS34731.1]
  RQP58_14775 (WcaC) [WNS31670.1]
CE4
  RQP58_07510 (PuuE) [WNS35315.1]
CE4+GH153
  RQP58_19140 (PgaB) [WNS32452.1]
CE8
  RQP58_06205 [WNS34299.1]
CE9
  RQP58_05850 (NagA) [WNS34239.1]
CE11
  RQP58_03345 (LpxC) [WNS33783.1]
CEnc
  RQP58_08865 (ChbG) [WNS34797.1]
CBM34+GH13
  RQP58_04445 (MalZ) [WNS33980.1]
CBM48+GH13
  RQP58_11580 (TreZ) [WNS31079.1]
  RQP58_21180 (GlgX) [WNS32830.1]
  RQP58_11570 (GlgX) [WNS31077.1]
CBM50
  RQP58_18725 (ActS) [WNS32377.1]
  RQP58_13395 (MepM) [WNS31416.1]
  RQP58_18255 (NlpD) [WNS32293.1]
CBMnc+GH13
  RQP58_21185 (GlgB) [WNS32831.1]